EMBL GEMs Ralstonia solanacearum GMI1000: Carbohydrates and related molecules
Organism: Ralstonia solanacearum GMI1000
8 reactions and 5 genes.
The model file names no subsystems; reactions are grouped by the subsystem or pathway that their identifiers have in BiGG, VMH, KEGG or MetaCyc, so a group may be only a fragment of its pathway.

1. Aldehyde dehydrogenase  propanal  NAD
   H2O + NAD+ + Propanal -> 2 H+ + NADH + Propionate (n-C3:0)  (cytosol)
   Genes: WP_011002273.1

2. FORAMD, EC 3.5.1.49
   H2O + Formamide -> Formate + Ammonium  (cytosol)
   Genes: WP_011000547.1

3. Galactarate dehydratase, EC 4.2.1.42
   D Galactarate -> H2O + 5 Dehydro 4 deoxy D glucarate  (cytosol)
   Genes: WP_011004128.1

4. 5 dehydro 4 deoxyglucarate aldolase, EC 4.1.2.20
   5 Dehydro 4 deoxy D glucarate -> Pyruvate + 2 Hydroxy 3 oxopropanoate  (cytosol)

5. 2 hydroxy 3 oxopropionate reductase  NAD, EC 1.1.1, 1.1.1.60
   (R)-Glycerate + NAD+ <-> H+ + NADH + 2 Hydroxy 3 oxopropanoate  (cytosol)

6. Glucarate dehydratase, EC 4.2.1.40
   D-Glucarate -> H2O + 5 Dehydro 4 deoxy D glucarate  (cytosol)
   Genes: WP_028860396.1

7. Inositol catabolic reactions  lumped
   ATP + 2-Inosose -> ADP + Dihydroxyacetone phosphate + 2 H+ + Malonate semialdehyde  (cytosol)

8. Tartrate decarboxylase, EC 4.1.1.73
   H+ + L-tartrate -> CO2 + (R)-Glycerate  (cytosol)
   Genes: WP_011004286.1

Genes: WP_011002273.1, WP_011000547.1, WP_011004128.1, WP_028860396.1, WP_011004286.1